Purine salvage in Variibacter gotjawalensis GJW-30

Genome GCF_002355335.1 (Alphaproteobacteria); 2 of 5 orthologous groups present.

- XapA, Purine nucleoside phosphorylase (COG0005; EC 2.4.2.1): GJW30_RS08700 (WP_096354287.1, 289 aa)
- Apt, Adenine/guanine phosphoribosyltransferases (COG0503; EC 2.4.2.7): GJW30_RS08720 (WP_096354294.1, 180 aa), GJW30_RS13300 (WP_096356081.1, 168 aa)
Not found in this genome: DeoD (COG0813), HptA (COG0634), Hpt1 (COG2236)
